16bestgem Undaria pinnatifida: lipoate biosynthesis and incorporation (yeast)
Organism: Undaria pinnatifida
4 reactions and 21 genes.

1. octanoyl:GcvH transferase
   an octanoyl-[acp] + [glycine cleavage system lipoyl-carrier protein]-L-lysine -> a [glycine-cleavage complex H protein] N6-octanoyl-L-lysine + a soluble [acyl-carrier protein] + H+  (cytosol)
   Genes: (UNPIN0362CG0140) or (UNPIN0410CG0080) or (UNPIN1348CG0030 and UNPIN3311CG0020 and UNPIN2364CG0020) or (UNPIN0497CG0080)

2. RXN-14950
   2 a reduced [2Fe-2S] ferredoxin + 2 S-adenosyl-L-methionine + a [glycine-cleavage complex H protein] N6-octanoyl-L-lysine + 2 a sulfurated -> a [glycine-cleavage complex H protein] N6-[(R)-lipoyl]-L-lysine + 2 L-methionine + 2 5'-deoxyadenosine + 2 an unsulfurated + 2 an oxidized [2Fe-2S] ferredoxin  (cytosol)
   Genes: (UNPIN0369CG0090) or (UNPIN0002CG0550 and UNPIN0252CG0120) or (UNPIN1651CG0030 and UNPIN1848CG0040) or (UNPIN1620CG0030 and UNPIN0357CG0010) or (UNPIN0284CG0160) or (UNPIN0002CG0550) or (UNPIN0114CG0190 and UNPIN0114CG0170) or (UNPIN0252CG0120) or (UNPIN2472CG0010 and UNPIN1160CG0010) or (UNPIN1848CG0050) or (UNPIN0010CG0690) or (UNPIN1651CG0030 and UNPIN1848CG0040 and UNPIN1620CG0030 and UNPIN0357CG0010) or (UNPIN0114CG0170) or (UNPIN0114CG0190) or (UNPIN0410CG0080) or (UNPIN0003CG0410)

3. RXN-14957
   2 S-adenosyl-L-methionine + a [pyruvate dehydrogenase E2 protein] N6-octanoyl-L-lysine + 2 a sulfurated + 2 a reduced [2Fe-2S] ferredoxin -> a [pyruvate dehydrogenase E2 protein] N6-lipoyl-L-lysine + 2 L-methionine + 2 5'-deoxyadenosine + 2 an unsulfurated + 2 an oxidized [2Fe-2S] ferredoxin  (cytosol)
   Genes: (UNPIN0284CG0160) or (UNPIN0252CG0120) or (UNPIN1620CG0030 and UNPIN0357CG0010) or (UNPIN0002CG0550) or (UNPIN2472CG0010 and UNPIN1160CG0010) or (UNPIN0369CG0090) or (UNPIN0010CG0690) or (UNPIN1651CG0030 and UNPIN1848CG0040) or (UNPIN0114CG0190 and UNPIN0114CG0170) or (UNPIN1651CG0030 and UNPIN1848CG0040 and UNPIN1620CG0030 and UNPIN0357CG0010) or (UNPIN0114CG0170) or (UNPIN0114CG0190) or (UNPIN0410CG0080) or (UNPIN0002CG0550 and UNPIN0252CG0120) or (UNPIN1848CG0050) or (UNPIN0003CG0410)

4. RXN-14959
   2 S-adenosyl-L-methionine + a [2-oxoglutarate-dehydrogenase E2 protein] N6-octanoyl-L-lysine + 2 a sulfurated + 2 a reduced [2Fe-2S] ferredoxin -> a [2-oxoglutarate dehydrogenase E2 protein] N6-lipoyl-L-lysine + 2 L-methionine + 2 5'-deoxyadenosine + 2 an unsulfurated + 2 an oxidized [2Fe-2S] ferredoxin  (cytosol)
   Genes: (UNPIN0010CG0690) or (UNPIN2472CG0010 and UNPIN1160CG0010) or (UNPIN0369CG0090) or (UNPIN1651CG0030 and UNPIN1848CG0040) or (UNPIN0114CG0190 and UNPIN0114CG0170) or (UNPIN0252CG0120) or (UNPIN0002CG0550) or (UNPIN1620CG0030 and UNPIN0357CG0010) or (UNPIN0284CG0160) or (UNPIN1651CG0030 and UNPIN1848CG0040 and UNPIN1620CG0030 and UNPIN0357CG0010) or (UNPIN0114CG0170) or (UNPIN0114CG0190) or (UNPIN0410CG0080) or (UNPIN0002CG0550 and UNPIN0252CG0120) or (UNPIN1848CG0050) or (UNPIN0003CG0410)

Genes: UNPIN0362CG0140, UNPIN0410CG0080, UNPIN1348CG0030, UNPIN3311CG0020, UNPIN2364CG0020, UNPIN0497CG0080, UNPIN0369CG0090, UNPIN0002CG0550, UNPIN0252CG0120, UNPIN1651CG0030, UNPIN1848CG0040, UNPIN1620CG0030, UNPIN0357CG0010, UNPIN0284CG0160, UNPIN0114CG0190, UNPIN0114CG0170, UNPIN2472CG0010, UNPIN1160CG0010, UNPIN1848CG0050, UNPIN0010CG0690, UNPIN0003CG0410